One subsystem of ecModel_batch (Yeast-Species-GEMs, ec_Tetrapisispora_phaffii_GEM), a genome-scale metabolic model of Tetrapisispora phaffii: 4 reactions and 6 genes.

reaction | equation | compartment | EC | gene rule | PMID
phosphofructokinase (No1) | ATP + D-fructose 6-phosphate + 7.7809e-07 prot_I2GZ51 => ADP + D-fructose 1,6-bisphosphate + H+ | cytoplasm | - | PFK1 [I2GZ51_TETBL] | -
phosphofructokinase (s7p) (No1) | ATP + sedoheptulose 7-phosphate + 7.7809e-07 prot_I2GZ51 => ADP + H+ + sedoheptulose 1,7-bisphosphate | cytoplasm | - | PFK1 [I2GZ51_TETBL] | -
enolase | 2-phospho-D-glyceric acid => H2O + phosphoenolpyruvate | cytoplasm | 4.2.1.11 | ERR2 [I2H4A9_TETBL] or ENO1 [YGR254W] or ENO2 [YHR174W] or ERR3 [YMR323W] or ERR1 [YOR393W] | -
enolase (reversible) | H2O + phosphoenolpyruvate => 2-phospho-D-glyceric acid | cytoplasm | 4.2.1.11 | ERR2 [I2H4A9_TETBL] or ENO1 [YGR254W] or ENO2 [YHR174W] or ERR3 [YMR323W] or ERR1 [YOR393W] | -

Subsystem: RNA degradation